Organism: Inhella inkyongensis IMCC1713, genome GCF_005952805.1 (Betaproteobacteria); 2 of 3 orthologous groups of one pathway present.

- SrkA, Homoserine kinase (COG2334; EC 2.7.1.39): FF090_RS04285 (WP_175423515.1, 307 aa), FF090_RS04995 (WP_138855679.1, 351 aa), FF090_RS07100 (WP_138856067.1, 325 aa)
- ThrC, Threonine synthase (COG0498; EC 4.2.3.1): FF090_RS14410 (WP_138857381.1, 467 aa)
Not found in this genome: ThrB (COG0083)

Pathway or system: Threonine biosynthesis.
